Tricarboxylic acid cycle in Halobacillus karajensis

Class: Carbohydrate metabolism. Proteins placed by automatic annotation (unreviewed entries).

Sub-pathway: (S)-malate from fumarate
Step 1 of 1: fumarate hydratase (EC 4.2.1.2). Genes: fumC (BN983_03104, A0A059NY00)
  (S)-malate = fumarate + H2O [RHEA:12460]

Sub-pathway: oxaloacetate from (S)-malate (quinone route)
Step 1 of 1: malate dehydrogenase (quinone) (EC 1.1.5.4). Genes: mqo1 (BN983_01681, A0A059NXI3)
  (S)-malate + a quinone = a quinol + oxaloacetate [RHEA:46012]

Sub-pathway: isocitrate from oxaloacetate
Step 1 of 2: citrate synthase (unknown stereospecificity) (EC 2.3.3.16); citrate (Si)-synthase (EC 2.3.3.1). Genes: mmgD (BN983_02066, A0A024P4K8), citZ (BN983_02926, A0A024P8G9)
  oxaloacetate + acetyl-CoA + H2O = citrate + CoA + H(+) [RHEA:16845]
Step 2 of 2: aconitate hydratase (EC 4.2.1.3). Genes: citB (BN983_00287, A0A024P389), dmdA (BN983_01473, A0A024P435)
  citrate = D-threo-isocitrate [RHEA:10336]

Sub-pathway: succinate from succinyl-CoA (ligase route)
Step 1 of 1: succinate--CoA ligase (ADP-forming) (EC 6.2.1.5); succinate--CoA ligase (GDP-forming) (EC 6.2.1.4). Genes: sucD (BN983_00418, A0A024P231), sucC (BN983_00419, A0A024P2R5)
  succinate + ATP + CoA = succinyl-CoA + ADP + phosphate [RHEA:17661]
  GTP + succinate + CoA = succinyl-CoA + GDP + phosphate [RHEA:22120]
